Vesicle trafficking > endocytic trafficking > ESCRT-mediated sorting
Citrus clementina, MapMan bin assignment (PLAZA 5.0)

Identifier: 22.4.1
Parent bin: Vesicle trafficking > endocytic trafficking
Child terms with annotated genes: Vesicle trafficking > endocytic trafficking > ESCRT-mediated sorting > ESCRT-I complex (3); Vesicle trafficking > endocytic trafficking > ESCRT-mediated sorting > ESCRT-II complex (3); Vesicle trafficking > endocytic trafficking > ESCRT-mediated sorting > ESCRT-III complex (11); Vesicle trafficking > endocytic trafficking > ESCRT-mediated sorting > VPS4-VTA1 ESCRT-disassembly complex (2); Vesicle trafficking > endocytic trafficking > ESCRT-mediated sorting > ESCRT-regulatory factor (ISTL) (11)

Vesicle trafficking > endocytic trafficking > ESCRT-mediated sorting > ESCRT-I complex (3):
- LOC18052658 (vacuolar protein sorting-associated protein 28 homolog 2)
- LOC18054643 (vacuolar protein-sorting-associated protein 37 homolog 1)
- LOC18040601 (protein ELC-like)

Vesicle trafficking > endocytic trafficking > ESCRT-mediated sorting > ESCRT-II complex (3):
- LOC18054447 (vacuolar protein sorting-associated protein 22 homolog 1)
- LOC18051818 (vacuolar protein sorting-associated protein 36)
- LOC18042651 (vacuolar protein sorting-associated protein 25)

Vesicle trafficking > endocytic trafficking > ESCRT-mediated sorting > ESCRT-III complex (11):
- LOC18049327 (vacuolar protein sorting-associated protein 2 homolog 3)
- LOC18033711 (vacuolar protein sorting-associated protein 24 homolog 1)
- LOC18044221 (clumping factor A)
- LOC18052105 (vacuolar protein sorting-associated protein 2 homolog 2)
- LOC18041704 (vacuolar protein sorting-associated protein 20 homolog 1)
- LOC18052265 (vacuolar protein sorting-associated protein 60.2)
- LOC18056159 (vacuolar protein sorting-associated protein 32 homolog 2)
- LOC18054966 (vacuolar protein sorting-associated protein 2 homolog 1)
- LOC18042300 (protein FREE1)
- LOC18044774 (vacuolar protein sorting-associated protein 24 homolog 1)
- LOC18036053 (ESCRT-related protein CHMP1B)

Vesicle trafficking > endocytic trafficking > ESCRT-mediated sorting > VPS4-VTA1 ESCRT-disassembly complex (2):
LOC18034672, LOC18054357

Vesicle trafficking > endocytic trafficking > ESCRT-mediated sorting > ESCRT-regulatory factor (ISTL) (11):
Ciclev10017478m.g, LOC18036245, LOC18037268, LOC18038998, LOC18041193, LOC18043529, LOC18043766, LOC18050920, LOC18054213, LOC18055609, LOC18055720
